# Gordonia sp. L191

Carbohydrate-active enzymes of this genome, by CAZy family (locus or protein name [GenBank protein]).
Taxonomy ID: 2982699
Lineage: cellular organisms; Bacteria; Bacillati; Actinomycetota; Actinomycetes; Mycobacteriales; Gordoniaceae; Gordonia; unclassified Gordonia (in: high G+C Gram-positive bacteria)
Glycoside Hydrolases (GH) in 39 proteins; GlycosylTransferases (GT) in 63 proteins; Carbohydrate Esterases (CE) in 12 proteins; Carbohydrate-Binding Modules (CBM) in 3 proteins

GH1 (1): QNM97_02775 [WHU47949.1]
GH3 (2): QNM97_08045 [WHU48916.1]; QNM97_20855 [WHU46415.1]
GH13 (7): QNM97_08855 (TreZ) [WHU49063.1]; QNM97_08905 (TreY) [WHU49071.1]; QNM97_08495 [WHU48998.1]; QNM97_23335 (GtfA) [WHU46864.1]; QNM97_23630 [WHU46913.1]; QNM97_14310 [WHU45219.1]; QNM97_13470 [WHU49993.1]
GH15 (1): QNM97_25980 [WHU47341.1]
GH16 (1): QNM97_11485 [WHU49548.1]
GH25 (1): QNM97_25530 [WHU50140.1]
GH26 (1): QNM97_18355 (fragment) [WHU45955.1]
GH27 (1): QNM97_06150 [WHU48577.1]
GH39 (4): QNM97_18310 [WHU45947.1]; QNM97_18320 [WHU45949.1]; QNM97_18245 [WHU45934.1]; QNM97_18350 [WHU45954.1]
GH43 (1): QNM97_06705 [WHU49901.1]
GH57 (1): QNM97_07385 [WHU48798.1]
GH63 (1): QNM97_24125 [WHU47003.1]
GH65 (1): QNM97_17010 [WHU45711.1]
GH77 (1): QNM97_05680 (MalQ) [WHU48494.1]
GH178 (1): QNM97_04265 [WHU48227.1]
GH183 (2): QNM97_09790 [WHU49231.1]; QNM97_20700 [WHU50080.1]
GHnc (9): QNM97_01905 [WHU47790.1]; QNM97_13720 [WHU45109.1]; QNM97_16990 [WHU45707.1]; QNM97_02980 [WHU47985.1]; QNM97_18770 [WHU46032.1]; QNM97_14810 [WHU45305.1]; QNM97_06855 [WHU48705.1]; QNM97_18370 [WHU45957.1]; QNM97_16600 [WHU50033.1]
GT1 (5): QNM97_24680 [WHU47108.1]; QNM97_01105 [WHU47649.1]; QNM97_20410 [WHU50077.1]; QNM97_12595 [WHU49744.1]; QNM97_12675 [WHU49760.1]
GT2 (15): QNM97_01145 [WHU47657.1]; QNM97_11525 [WHU49555.1]; QNM97_01720 [WHU47756.1]; QNM97_20420 [WHU46334.1]; QNM97_21760 [WHU46575.1]; QNM97_21995 [WHU46619.1]; QNM97_11530 [WHU49556.1]; QNM97_24950 [WHU47157.1]; QNM97_10895 [WHU49435.1]; QNM97_14850 [WHU45312.1]; QNM97_21790 [WHU46581.1]; QNM97_11495 [WHU49550.1]; QNM97_04690 (MftF) [WHU48308.1]; QNM97_04895 [WHU48346.1]; QNM97_18780 [WHU50058.1]
GT2+GT2 (1): QNM97_11470 [WHU49545.1]
GT4 (14): QNM97_18040 [WHU45893.1]; QNM97_18240 [WHU45933.1]; QNM97_18045 [WHU45894.1]; QNM97_25715 [WHU47290.1]; QNM97_04255 [WHU48225.1]; QNM97_07380 [WHU48797.1]; QNM97_20910 [WHU46425.1]; QNM97_25535 [WHU47258.1]; QNM97_07120 (GlgA) [WHU48748.1]; QNM97_17895 [WHU45867.1]; QNM97_18735 (MshA) [WHU46025.1]; QNM97_08560 [WHU49010.1]; QNM97_12105 [WHU49663.1]; QNM97_12680 [WHU49761.1]
GT20 (1): QNM97_18895 [WHU46053.1]
GT28 (1): QNM97_08710 (MurG) [WHU49037.1]
GT35 (1): QNM97_11115 (GlgP) [WHU49959.1]
GT39 (1): QNM97_17040 [WHU50038.1]
GT51 (2): QNM97_24415 [WHU47058.1]; QNM97_20190 [WHU46294.1]
GT53 (5): QNM97_21885 [WHU46600.1]; QNM97_21895 [WHU46602.1]; QNM97_21900 [WHU46603.1]; QNM97_21910 [WHU50092.1]; QNM97_21915 [WHU50093.1]
GT81 (3): QNM97_07100 [WHU48744.1]; QNM97_13045 (fragment) [WHU49826.1]; QNM97_13040 (fragment) [WHU49825.1]
GT83 (1): QNM97_21785 [WHU46580.1]
GT85 (1): QNM97_21860 [WHU46595.1]
GT87 (4): QNM97_03990 [WHU48173.1]; QNM97_12135 [WHU49669.1]; QNM97_25430 [WHU50137.1]; QNM97_08600 [WHU49930.1]
GT89 (1): QNM97_21980 (ZomB) [WHU46616.1]
GT119 (2): QNM97_08705 (FtsW) [WHU49036.1]; QNM97_23765 [WHU46935.1]
GTnc (5): QNM97_11515 [WHU49553.1]; QNM97_22005 [WHU46621.1]; QNM97_18220 [WHU45929.1]; QNM97_12265 [WHU49687.1]; QNM97_18230 [WHU45931.1]
CE1 (3): QNM97_18305 [WHU45946.1]; QNM97_00715 [WHU47573.1]; QNM97_21970 [WHU50094.1]
CE4 (2): QNM97_23220 (fragment) [WHU46843.1]; QNM97_13005 (PuuE) [WHU49818.1]
CE5 (1): QNM97_23820 [WHU46946.1]
CE9 (1): QNM97_22750 (NagA) [WHU46760.1]
CE14 (2): QNM97_07005 (MshB) [WHU48730.1]; QNM97_15945 (McA) [WHU50025.1]
CEnc (3): QNM97_01375 [WHU47700.1]; QNM97_21975 [WHU46615.1]; QNM97_04560 [WHU48284.1]
CBM13+GHnc (1): QNM97_23510 [WHU46892.1]
CBM48+GH13 (2): QNM97_14315 (GlgB) [WHU45220.1]; QNM97_08910 (GlgX) [WHU49072.1]